MapMan bin: Nucleotide metabolism > pyrimidines > salvage pathway > uracil phosphoribosyltransferase (UPP)
Species: Triticum dicoccoides
Database: MapMan bin assignment (PLAZA 5.0)
Identifier: 6.2.2.2
Parent bin: Nucleotide metabolism > pyrimidines > salvage pathway

Genes assigned to this bin (2):
- TRIDC1AG042000
- TRIDC1BG047870
